Amino acid metabolism > aspartate group amino acid biosynthesis > aspartate-derived amino acids > isoleucine > acetolactate synthase complex
Beta vulgaris subsp. vulgaris, MapMan bin assignment (MapMan store resource 534)

Identifier: 4.2.2.8.3
Parent bin: Amino acid metabolism > aspartate group amino acid biosynthesis > aspartate-derived amino acids > isoleucine
Child terms with annotated genes: Amino acid metabolism > aspartate group amino acid biosynthesis > aspartate-derived amino acids > isoleucine > acetolactate synthase complex > catalytic subunit (1); Amino acid metabolism > aspartate group amino acid biosynthesis > aspartate-derived amino acids > isoleucine > acetolactate synthase complex > regulatory subunit (2)

Amino acid metabolism > aspartate group amino acid biosynthesis > aspartate-derived amino acids > isoleucine > acetolactate synthase complex > catalytic subunit (1):
- bv5_124450_ruxq

Amino acid metabolism > aspartate group amino acid biosynthesis > aspartate-derived amino acids > isoleucine > acetolactate synthase complex > regulatory subunit (2):
- bv3_059040_ofzx
- bv4_074570_pkiz
